Organism: Leptospira dzoumogneensis. Proteins placed by automatic annotation (unreviewed entries).

Sub-pathway: CMP-3-deoxy-D-manno-octulosonate from 3-deoxy-D-manno-octulosonate and CTP
Step 1 of 1: 3-deoxy-manno-octulosonate cytidylyltransferase (EC 2.7.7.38). Genes: kdsB (EHR06_10855, A0A4Z1AKJ7)
  3-deoxy-alpha-D-manno-oct-2-ulosonate + CTP = CMP-3-deoxy-beta-D-manno-octulosonate + diphosphate [RHEA:23448]

Pathway: CMP-3-deoxy-D-manno-octulosonate biosynthesis (nucleotide-sugar biosynthesis) in Leptospira dzoumogneensis.
